RNA processing > RNA surveillance > mRNA deadenylation-dependent decay > mRNA deadenylation > poly(A)-specific ribonuclease (PARN)
Aquilegia oxysepala, MapMan bin assignment (PLAZA 5.0)

Identifier: 16.4.2.1.1
Parent bin: RNA processing > RNA surveillance > mRNA deadenylation-dependent decay > mRNA deadenylation

Genes assigned to this bin (1):
- Aqoxy1G04266
